# Tryptophan metabolism - Olleya sp. Bg11-27
KEGG pathway oll00380
Organism: Olleya sp. Bg11-27 (Prokaryotes > Bacteria > Bacteroidota > Olleya)
Projected from a reference pathway through KEGG orthologs, so not all of it need apply to this organism.
Class: Metabolism > Amino acid metabolism

Tryptophan metabolism, tryptophan => kynurenine => 2-aminomuconate (module M00038, complete in this genome):
(1) L-Tryptophan => L-Formylkynurenine. L-Tryptophan + Oxygen <=> L-Formylkynurenine (R00678, EC 1.13.11.11). Catalysed by tryptophan 2,3-dioxygenase: CW732_01675.
(2) L-Formylkynurenine => L-Kynurenine. L-Formylkynurenine + H2O <=> Formate + L-Kynurenine (R01959, EC 3.5.1.9). Catalysed by arylformamidase: CW732_01220.
(3) L-Kynurenine => 3-Hydroxy-L-kynurenine. L-Kynurenine + Oxygen + NADPH + H+ <=> 3-Hydroxy-L-kynurenine + NADP+ + H2O (R01960, EC 1.14.13.9). Catalysed by kynurenine 3-monooxygenase: CW732_07070.
(4) 3-Hydroxy-L-kynurenine => 3-Hydroxyanthranilate. 3-Hydroxy-L-kynurenine + H2O <=> 3-Hydroxyanthranilate + L-Alanine (R02668, EC 3.7.1.3). Catalysed by kynureninase: kynU (CW732_07075).
(5) 3-Hydroxyanthranilate => 2-Amino-3-carboxymuconate semialdehyde. 3-Hydroxyanthranilate + Oxygen <=> 2-Amino-3-carboxymuconate semialdehyde (R02665, EC 1.13.11.6). Catalysed by 3-hydroxyanthranilate 3,4-dioxygenase: CW732_07045.
(6) 2-Amino-3-carboxymuconate semialdehyde => 2-Aminomuconate semialdehyde. 2-Amino-3-carboxymuconate semialdehyde <=> 2-Aminomuconate semialdehyde + CO2 (R04323, EC 4.1.1.45). Catalysed by aminocarboxymuconate-semialdehyde decarboxylase: CW732_07040.
(7) 2-Aminomuconate semialdehyde => 2-Aminomuconate. 2-Aminomuconate semialdehyde + NAD+ + H2O <=> 2-Aminomuconate + H+ + NADH (R03889, EC 1.2.1.32). Catalysed by aminomuconate-semialdehyde/2-hydroxymuconate-6-semialdehyde dehydrogenase: CW732_07060.

Further reactions:
  3-Hydroxyanthranilate => Cinnavalininate. 2 3-Hydroxyanthranilate + 4 Oxygen <=> Cinnavalininate + 2 Superoxide + 2 Hydrogen peroxide + 2 H+ (R02670, EC 1.11.1.21). Catalysed by catalase-peroxidase: katG (CW732_11045).
  Indole-3-acetaldehyde => Indole-3-acetate. Indole-3-acetaldehyde + NAD+ + H2O <=> Indole-3-acetate + NADH + H+ (R02678, EC 1.2.1.3). Catalysed by aldehyde dehydrogenase (NAD+): CW732_11345.
  3-Indoleacetonitrile => Indole-3-acetate. 3-Indoleacetonitrile + 2 H2O <=> Indole-3-acetate + Ammonia (R03093, EC 3.5.5.1). Catalysed by nitrilase: CW732_06465.
  L-Formylkynurenine => Formylanthranilate. L-Formylkynurenine + H2O <=> Formylanthranilate + L-Alanine (R03936, EC 3.7.1.3). Catalysed by kynureninase: kynU.
  Formylanthranilate => Anthranilate. Formylanthranilate + H2O <=> Formate + Anthranilate (R00988, EC 3.5.1.9). Catalysed by arylformamidase: CW732_01220.
  L-Kynurenine => Anthranilate. L-Kynurenine + H2O <=> Anthranilate + L-Alanine (R00987, EC 3.7.1.3). Catalysed by kynureninase: kynU.
  2-Oxoadipate => Glutaryl-CoA. 2-Oxoadipate + CoA + NAD+ <=> Glutaryl-CoA + CO2 + NADH + H+ (R01933, EC 1.2.1.-). Catalysed by dihydrolipoyl dehydrogenase: lpdA (CW732_11245), lpdA (CW732_14265); 2-oxoglutarate dehydrogenase E2 component (dihydrolipoamide succinyltransferase): CW732_05360, CW732_08540.
  Glutaryl-CoA => Crotonoyl-CoA. Glutaryl-CoA + Electron-transferring flavoprotein <=> Crotonoyl-CoA + Reduced electron-transferring flavoprotein + CO2 (R02488, EC 1.3.8.6). Catalysed by glutaryl-CoA dehydrogenase: CW732_01370.
  Acetoacetyl-CoA => Acetyl-CoA. 2 Acetyl-CoA <=> CoA + Acetoacetyl-CoA (R00238, EC 2.3.1.9). Catalysed by acetyl-CoA C-acetyltransferase: CW732_11850.
  2-Aminomuconate => gamma-Oxalocrotonate. 2-Aminomuconate + H2O <=> gamma-Oxalocrotonate + Ammonia (R03887, EC 3.5.99.5). Catalysed by 2-aminomuconate deaminase: CW732_07065.
  5-Hydroxy-N-formylkynurenine => 5-Hydroxykynurenine. 5-Hydroxy-N-formylkynurenine + H2O <=> 5-Hydroxykynurenine + Formate (R04911, EC 3.5.1.9). Catalysed by arylformamidase: CW732_01220.
  5-Hydroxyindoleacetaldehyde => 5-Hydroxyindoleacetate. 5-Hydroxyindoleacetaldehyde + NAD+ + H2O <=> 5-Hydroxyindoleacetate + H+ + NADH (R04903, EC 1.2.1.3). Catalysed by aldehyde dehydrogenase (NAD+): CW732_11345.

Modules complete in this genome:
  Tryptophan metabolism, tryptophan => kynurenine => 2-aminomuconate (M00038)
  NAD biosynthesis, tryptophan => quinolinate => NAD (M00912)
